Galactose metabolism in Sutterella parvirubra YIT 11816
Subsystem of AGORA2 Sutterella parvirubra YIT 11816, a genome-scale metabolic model of Sutterella parvirubra YIT 11816, version 2.01. It holds 3 reactions and 3 genes.

1. Galactose-1-Phosphate Uridylyltransferase (GALT), EC 2.7.7.10, 2.7.7.64
   D-galactopyranose 1-phosphate + H+ + UTP <-> Diphosphate + UDP-D-galactose(2-)  (cytosol)
   Genes: g.27712.CDS.1499
   Rhea 14212; KEGG R00502; MetaNetX MNXR100014

2. UDPglucose 4-Epimerase (UDPG4E), EC 5.1.3.2
   UDPglucose <-> UDP-D-galactose(2-)  (cytosol)
   Genes: g.27712.CDS.337
   KEGG R00291; MetaNetX MNXR105057

3. UTP-Glucose-1-Phosphate Uridylyltransferase (GALU), EC 2.7.7.9
   D-Glucose 1-phosphate + H+ + UTP <-> Diphosphate + UDPglucose  (cytosol)
   Genes: g.27712.CDS.1046
   MetaNetX MNXR69105